AGORA2 Coprococcus catus ERR2221258: genome-scale metabolic model of Coprococcus catus ERR2221258 (version 2.01)
AGORA2 reconstructs the metabolism of human-associated microbes: drafts from KBase/ModelSEED refined with the DEMETER pipeline (Heinken et al. 2023, PMID 36658342).

The model has 1064 reactions, 996 metabolites and 736 genes. Metabolites by compartment: cytosol 887, extracellular space 109.

Subsystems (reactions, genes):
- Glycerophospholipid metabolism: 158, 19
- Transport, extracellular: 119, 110
- Exchange/demand reaction: 118, 115
- Fatty acid synthesis: 105, 24
- Cell wall biosynthesis: 39, 20
- Nucleotide interconversion: 39, 38
- Glycolysis/gluconeogenesis: 25, 28
- Valine, leucine, and isoleucine metabolism: 24, 36
- Vitamin B12 metabolism: 24, 17
- Folate metabolism: 18, 10
- Peptide metabolism: 18, 5
- Pentose phosphate pathway: 18, 21
- NAD metabolism: 16, 13
- Pyruvate metabolism: 15, 17
- Citric acid cycle: 15, 15
- Arginine and proline metabolism: 14, 19
- Terpenoid backbone biosynthesis: 14, 10
- Ubiquinone and other terpenoid-quinone biosynthesis: 13, 0
- Pyrimidine catabolism: 13, 9
- Methionine and cysteine metabolism: 12, 15
- Glycine, serine, alanine, and threonine metabolism: 12, 14
- Pyrimidine synthesis: 12, 19
- Purine synthesis: 11, 11
- Aminosugar metabolism: 11, 13
- Vitamin B2 metabolism: 11, 10
- Histidine metabolism: 11, 12
- Butanoate metabolism: 10, 18
- Purine catabolism: 10, 22
- Phenylalanine metabolism: 10, 12
- Glyoxylate and dicarboxylate metabolism: 10, 14
- Fatty acid oxidation: 9, 9
- Starch and sucrose metabolism: 9, 5
- Reactions with no subsystem: 9, 19
- Urea cycle: 8, 13
- Thiamine metabolism: 8, 13
- Vitamin B6 metabolism: 7, 5
- CoA synthesis: 7, 8
- Propanoate metabolism: 6, 6
- Alanine and aspartate metabolism: 6, 9
- Lysine metabolism: 5, 6
- Glutamate metabolism: 5, 8
- Glutathione metabolism: 4, 6
- Nucleotide salvage pathway: 4, 3
- Heme synthesis: 4, 4
- Cholesterol metabolism: 4, 4
- Galactose metabolism: 4, 3
- Unassigned: 4, 4
- Beta-alanine metabolism: 3, 1
- Fructose and mannose metabolism: 3, 3
- Inositol phosphate metabolism: 3, 1
- Tyrosine metabolism: 3, 6
- Tryptophan metabolism: 2, 6
- Pentose and glucuronate interconversions: 2, 2
- Benzoate degradation: 2, 5
- Nucleotide sugar metabolism: 2, 2
- tRNA Charging: 2, 2
- Carbon fixation pathways in prokaryotes: 1, 4
- Ascorbate and aldarate metabolism: 1, 1
- Biotin metabolism: 1, 3
- Tetrahydrobiopterin metabolism: 1, 1
- Miscellaneous: 1, 1
- Biosynthesis of siderophore group nonribosomal peptides: 1, 1
- Squalene and cholesterol synthesis: 1, 1
- Oxidative phosphorylation: 1, 2
- Others: 1, 1
- Selenoamino acid metabolism: 1, 1
- Naphthalene degradation: 1, 3
- Lipopolysaccharide biosynthesis: 1, 2
- ROS detoxification: 1, 1
- Sulfur metabolism: 1, 2